Aminoacyl-tRNA biosynthesis - Pelagovum pacificum
KEGG pathway ppaf00970
Organism: Pelagovum pacificum (Prokaryotes > Bacteria > Alphaproteobacteria > Pelagovum)
Genes are placed on KEGG's reference pathway by orthology. The organism may not use every step.
Class: Genetic Information Processing > Translation

Reactions:
L-Tyrosine => L-Tyrosyl-tRNA(Tyr). ATP + L-Tyrosine + tRNA(Tyr) <=> AMP + Diphosphate + L-Tyrosyl-tRNA(Tyr) (R02918, EC 6.1.1.1). Catalysed by tyrosyl-tRNA synthetase: I8N54_09645.
L-Alanine => L-Alanyl-tRNA. ATP + L-Alanine + tRNA(Ala) <=> AMP + Diphosphate + L-Alanyl-tRNA (R03038, EC 6.1.1.7). Catalysed by alanyl-tRNA synthetase: alaS (I8N54_11230).
L-Arginine => L-Arginyl-tRNA(Arg). ATP + L-Arginine + tRNA(Arg) <=> AMP + Diphosphate + L-Arginyl-tRNA(Arg) (R03646, EC 6.1.1.19). Catalysed by arginyl-tRNA synthetase: I8N54_08340.
L-Asparaginyl-tRNA(Asn) => L-Aspartyl-tRNA(Asn). L-Asparaginyl-tRNA(Asn) + L-Glutamate + Orthophosphate + ADP <=> L-Aspartyl-tRNA(Asn) + L-Glutamine + ATP + H2O (R04212, EC 6.3.5.6). Catalysed by aspartyl-tRNA(Asn)/glutamyl-tRNA(Gln) amidotransferase subunit A: I8N54_00515, I8N54_04665, gatA (I8N54_12265); aspartyl-tRNA(Asn)/glutamyl-tRNA(Gln) amidotransferase subunit B: gatB (I8N54_13415); aspartyl-tRNA(Asn)/glutamyl-tRNA(Gln) amidotransferase subunit C: gatC (I8N54_12270).
L-Cysteine => L-Cysteinyl-tRNA(Cys). ATP + L-Cysteine + tRNA(Cys) <=> AMP + Diphosphate + L-Cysteinyl-tRNA(Cys) (R03650, EC 6.1.1.16). Catalysed by cysteinyl-tRNA synthetase: I8N54_08380.
Glutaminyl-tRNA => L-Glutamyl-tRNA(Gln). Glutaminyl-tRNA + L-Glutamate + Orthophosphate + ADP <=> L-Glutamyl-tRNA(Gln) + L-Glutamine + ATP + H2O (R03905, EC 6.3.5.7). Catalysed by aspartyl-tRNA(Asn)/glutamyl-tRNA(Gln) amidotransferase subunit A: I8N54_00515, I8N54_04665, gatA; aspartyl-tRNA(Asn)/glutamyl-tRNA(Gln) amidotransferase subunit B: gatB; aspartyl-tRNA(Asn)/glutamyl-tRNA(Gln) amidotransferase subunit C: gatC.
Glycine => Glycyl-tRNA(Gly). ATP + Glycine + tRNA(Gly) <=> AMP + Diphosphate + Glycyl-tRNA(Gly) (R03654, EC 6.1.1.14). Catalysed by glycyl-tRNA synthetase alpha chain: I8N54_03830; glycyl-tRNA synthetase beta chain: I8N54_03840.
L-Histidine => L-Histidyl-tRNA(His). ATP + L-Histidine + tRNA(His) <=> AMP + Diphosphate + L-Histidyl-tRNA(His) (R03655, EC 6.1.1.21). Catalysed by histidyl-tRNA synthetase: I8N54_15090.
L-Isoleucine => L-Isoleucyl-tRNA(Ile). ATP + L-Isoleucine + tRNA(Ile) <=> AMP + Diphosphate + L-Isoleucyl-tRNA(Ile) (R03656, EC 6.1.1.5). Catalysed by isoleucyl-tRNA synthetase: I8N54_12775.
L-Leucine => L-Leucyl-tRNA. ATP + L-Leucine + tRNA(Leu) <=> AMP + Diphosphate + L-Leucyl-tRNA (R03657, EC 6.1.1.4). Catalysed by leucyl-tRNA synthetase: I8N54_00430.
L-Lysine => L-Lysyl-tRNA. ATP + L-Lysine + tRNA(Lys) <=> AMP + Diphosphate + L-Lysyl-tRNA (R03658, EC 6.1.1.6). Catalysed by lysyl-tRNA synthetase, class I: I8N54_15735.
L-Methionine => L-Methionyl-tRNA. ATP + L-Methionine + tRNA(Met) <=> AMP + Diphosphate + L-Methionyl-tRNA (R03659, EC 6.1.1.10). Catalysed by methionyl-tRNA synthetase: I8N54_03425.
L-Methionyl-tRNA + 10-Formyltetrahydrofolate <=> Tetrahydrofolate + N-Formylmethionyl-tRNA (R03940, EC 2.1.2.9). Catalysed by methionyl-tRNA formyltransferase: I8N54_01135.
L-Phenylalanine => L-Phenylalanyl-tRNA(Phe). ATP + L-Phenylalanine + tRNA(Phe) <=> AMP + Diphosphate + L-Phenylalanyl-tRNA(Phe) (R03660, EC 6.1.1.20). Catalysed by phenylalanyl-tRNA synthetase alpha chain: pheS (I8N54_17315); phenylalanyl-tRNA synthetase beta chain: I8N54_17300.
L-Proline => L-Prolyl-tRNA(Pro). ATP + L-Proline + tRNA(Pro) <=> AMP + Diphosphate + L-Prolyl-tRNA(Pro) (R03661, EC 6.1.1.15). Catalysed by prolyl-tRNA synthetase: I8N54_10730.
L-Serine => L-Seryl-tRNA(Ser). ATP + L-Serine + tRNA(Ser) <=> AMP + Diphosphate + L-Seryl-tRNA(Ser) (R03662, EC 6.1.1.11). Catalysed by seryl-tRNA synthetase: serS (I8N54_07680).
L-Threonine => L-Threonyl-tRNA(Thr). ATP + L-Threonine + tRNA(Thr) <=> AMP + Diphosphate + L-Threonyl-tRNA(Thr) (R03663, EC 6.1.1.3). Catalysed by threonyl-tRNA synthetase: thrS (I8N54_12405).
L-Tryptophan => L-Tryptophanyl-tRNA(Trp). ATP + L-Tryptophan + tRNA(Trp) <=> AMP + Diphosphate + L-Tryptophanyl-tRNA(Trp) (R03664, EC 6.1.1.2). Catalysed by tryptophanyl-tRNA synthetase: trpS (I8N54_16335).
L-Valine => L-Valyl-tRNA(Val). ATP + L-Valine + tRNA(Val) <=> AMP + Diphosphate + L-Valyl-tRNA(Val) (R03665, EC 6.1.1.9). Catalysed by valyl-tRNA synthetase: I8N54_06100.
L-Aspartate => L-Aspartyl-tRNA(Asp). tRNA(Asp) + L-Aspartate + ATP <=> L-Aspartyl-tRNA(Asp) + Diphosphate + AMP (R05577, EC 6.1.1.12). Catalysed by aspartyl-tRNA synthetase: aspS (I8N54_04085).
L-Glutamate => L-Glutamyl-tRNA(Glu). tRNA(Glu) + L-Glutamate + ATP <=> L-Glutamyl-tRNA(Glu) + Diphosphate + AMP (R05578, EC 6.1.1.17). Catalysed by glutamyl-tRNA synthetase: I8N54_03950, I8N54_08570.
L-Serine => L-Seryl-tRNA(Sec). ATP + L-Serine + tRNA(Sec) <=> AMP + Diphosphate + L-Seryl-tRNA(Sec) (R08218, EC 6.1.1.11). Catalysed by seryl-tRNA synthetase: serS.

Other genes on the map:
I8N54_13345: tRNA-Ala [K14218]
I8N54_15350: tRNA-Ala [K14218]
I8N54_15695: tRNA-Ala [K14218]
I8N54_17670: tRNA-Ala [K14218]
I8N54_00295: tRNA-Arg [K14219]
I8N54_02050: tRNA-Arg [K14219]
I8N54_09055: tRNA-Arg [K14219]
I8N54_15645: tRNA-Arg [K14219]
I8N54_06595: tRNA-Asn [K14220]
I8N54_09215: tRNA-Asp [K14221]
I8N54_09230: tRNA-Asp [K14221]
I8N54_12155: tRNA-Cys [K14222]
I8N54_16445: tRNA-Gln [K14223]
I8N54_12290: tRNA-Glu [K14224]
I8N54_04830: tRNA-Gly [K14225]
I8N54_05520: tRNA-Gly [K14225]
I8N54_08460: tRNA-Gly [K14225]
I8N54_13575: tRNA-His [K14226]
I8N54_13340: tRNA-Ile [K14227]
I8N54_17665: tRNA-Ile [K14227]
I8N54_03325: tRNA-Leu [K14228]
I8N54_06880: tRNA-Leu [K14228]
I8N54_09605: tRNA-Leu [K14228]
I8N54_14780: tRNA-Leu [K14228]
I8N54_19255: tRNA-Leu [K14228]
I8N54_00265: tRNA-Lys [K14229]
I8N54_06725: tRNA-Ile [K14230]
I8N54_13325: tRNA-Met [K14230]
I8N54_17085: tRNA-Met [K14230]
I8N54_17650: tRNA-Met [K14230]
I8N54_13385: tRNA-Phe [K14231]
I8N54_07180: tRNA-Pro [K14232]
I8N54_08155: tRNA-Pro [K14232]
I8N54_18265: tRNA-Pro [K14232]
I8N54_02915: tRNA-Ser [K14233]
I8N54_08070: tRNA-Ser [K14233]
I8N54_11890: tRNA-Ser [K14233]
I8N54_14625: tRNA-Ser [K14233]
I8N54_05180: tRNA-Thr [K14234]
I8N54_07815: tRNA-Thr [K14234]
I8N54_18510: tRNA-Thr [K14234]
I8N54_16055: tRNA-Trp [K14235]
I8N54_05445: tRNA-Tyr [K14236]
I8N54_00830: tRNA-Val [K14237]
I8N54_09150: tRNA-Val [K14237]
I8N54_10050: tRNA-Val [K14237]
